Terpenoid backbone biosynthesis - Carnobacterium sp. 17-4
KEGG pathway crn00900
Organism: Carnobacterium sp. 17-4 (Prokaryotes > Bacteria > Bacilli > Carnobacterium)
Genes are placed on KEGG's reference pathway by orthology. The organism may not use every step.
Class: Metabolism > Metabolism of terpenoids and polyketides

Terpenoids, also known as isoprenoids, are a large class of natural products consisting of isoprene (C5) units. There are two biosynthetic pathways, the mevalonate pathway and the non-mevalonate pathway or the MEP/DOXP pathway, for the terpenoid building blocks: isopentenyl diphosphate (IPP) and dimethylallyl diphosphate (DMAPP). The action of prenyltransferases then generates higher-order building blocks: geranyl diphosphate (GPP), farsenyl diphosphate (FPP), and geranylgeranyl diphosphate (GGPP), which are the precursors of monoterpenoids (C10), sesquiterpenoids (C15), and diterpenoids (C20), respectively. Condensation of these building blocks gives rise to the precursors of sterols (C30) and carotenoids (C40). The MEP/DOXP pathway is absent in higher animals and fungi, but in green plants the MEP/DOXP and mevalonate pathways co-exist in separate cellular compartments. The MEP/DOXP pathway, operating in the plastids, is responsible for the formation of essential oil monoterpenes and linalyl acetate, some sesquiterpenes, diterpenes, and carotenoids and phytol. The mevalonate pathway, operating in the cytosol, gives rise to triterpenes, sterols, and most sesquiterpenes.

C10-C20 isoprenoid biosynthesis, bacteria (module M00364, complete in this genome):
Step 1: Dimethylallyl diphosphate + Isopentenyl diphosphate => Geranyl diphosphate. Dimethylallyl diphosphate + Isopentenyl diphosphate <=> Diphosphate + Geranyl diphosphate (R01658, EC 2.5.1.1). Catalysed by geranylgeranyl diphosphate synthase, type II: ispA (CAR_c06620).
Step 2: Geranyl diphosphate + Isopentenyl diphosphate => trans,trans-Farnesyl diphosphate. Geranyl diphosphate + Isopentenyl diphosphate <=> Diphosphate + trans,trans-Farnesyl diphosphate (R02003, EC 2.5.1.10). Catalysed by geranylgeranyl diphosphate synthase, type II: ispA.
Step 3: trans,trans-Farnesyl diphosphate + Isopentenyl diphosphate => Geranylgeranyl diphosphate. trans,trans-Farnesyl diphosphate + Isopentenyl diphosphate <=> Diphosphate + Geranylgeranyl diphosphate (R02061, EC 2.5.1.29). Catalysed by geranylgeranyl diphosphate synthase, type II: ispA.

C5 isoprenoid biosynthesis, mevalonate pathway (module M00095, partly present):
Step 1: Acetyl-CoA <=> Acetoacetyl-CoA. 2 Acetyl-CoA <=> CoA + Acetoacetyl-CoA (R00238, EC 2.3.1.9). Catalysed by acetyl-CoA C-acetyltransferase: thlA1 (CAR_c13410), thlA2 (CAR_c21870).
Step 2: Acetoacetyl-CoA + Acetyl-CoA => (S)-3-Hydroxy-3-methylglutaryl-CoA. (S)-3-Hydroxy-3-methylglutaryl-CoA + CoA <=> Acetyl-CoA + H2O + Acetoacetyl-CoA (R01978, EC 2.3.3.10). Catalysed by hydroxymethylglutaryl-CoA synthase: mvaS (CAR_c19400).
Step 3: (S)-3-Hydroxy-3-methylglutaryl-CoA => (R)-Mevalonate. Reaction R02082. No gene is listed for this step.
Step 4: (R)-Mevalonate => (R)-5-Phosphomevalonate. ATP + (R)-Mevalonate <=> ADP + (R)-5-Phosphomevalonate (R02245, EC 2.7.1.36). Catalysed by mevalonate kinase: mvk (CAR_c18440).
Step 5: (R)-5-Phosphomevalonate => (R)-5-Diphosphomevalonate. ATP + (R)-5-Phosphomevalonate <=> ADP + (R)-5-Diphosphomevalonate (R03245, EC 2.7.4.2). Catalysed by phosphomevalonate kinase: mvaK (CAR_c18460).
Step 6: (R)-5-Diphosphomevalonate => Isopentenyl diphosphate. ATP + (R)-5-Diphosphomevalonate <=> ADP + Orthophosphate + Isopentenyl diphosphate + CO2 (R01121, EC 4.1.1.33). Catalysed by diphosphomevalonate decarboxylase: mvaD (CAR_c18450).
Step 7: Isopentenyl diphosphate <=> Dimethylallyl diphosphate (R01123, EC 5.3.3.2). Catalysed by isopentenyl-diphosphate Delta-isomerase: fni (CAR_c18470).

C5 isoprenoid biosynthesis, non-mevalonate pathway (module M00096, partly present):
Step 1: D-Glyceraldehyde 3-phosphate + Pyruvate <=> 1-Deoxy-D-xylulose 5-phosphate. Reaction R05636. No gene is listed for this step.
Step 2: 1-Deoxy-D-xylulose 5-phosphate => 2-C-Methyl-D-erythritol 4-phosphate. Reaction R05688. No gene is listed for this step.
Step 3: 2-C-Methyl-D-erythritol 4-phosphate => 4-(Cytidine 5'-diphospho)-2-C-methyl-D-erythritol. 2-C-Methyl-D-erythritol 4-phosphate + CTP <=> 4-(Cytidine 5'-diphospho)-2-C-methyl-D-erythritol + Diphosphate (R05633, EC 2.7.7.60). Catalysed by 2-C-methyl-D-erythritol 4-phosphate cytidylyltransferase: ispD (CAR_c24800).
Step 4: 4-(Cytidine 5'-diphospho)-2-C-methyl-D-erythritol => 2-Phospho-4-(cytidine 5'-diphospho)-2-C-methyl-D-erythritol. 4-(Cytidine 5'-diphospho)-2-C-methyl-D-erythritol + ATP <=> 2-Phospho-4-(cytidine 5'-diphospho)-2-C-methyl-D-erythritol + ADP (R05634, EC 2.7.1.148). Catalysed by 4-diphosphocytidyl-2-C-methyl-D-erythritol kinase: ispE (CAR_c01790).
Step 5: 2-Phospho-4-(cytidine 5'-diphospho)-2-C-methyl-D-erythritol => 2-C-Methyl-D-erythritol 2,4-cyclodiphosphate. 2-Phospho-4-(cytidine 5'-diphospho)-2-C-methyl-D-erythritol <=> 2-C-Methyl-D-erythritol 2,4-cyclodiphosphate + CMP (R05637, EC 4.6.1.12). Catalysed by 2-C-methyl-D-erythritol 2,4-cyclodiphosphate synthase: ispF (CAR_c24790).
Step 6: 2-C-Methyl-D-erythritol 2,4-cyclodiphosphate => 1-Hydroxy-2-methyl-2-butenyl 4-diphosphate. Reaction R08689 or R10859. No gene is listed for this step.
Step 7: 1-Hydroxy-2-methyl-2-butenyl 4-diphosphate => Isopentenyl diphosphate. Reaction R05884. No gene is listed for this step.
Step 8: Isopentenyl diphosphate <=> Dimethylallyl diphosphate. Reaction R01123 (fni), as in step 7 of module M00095.

Further reactions:
(S)-3-Hydroxy-3-methylglutaryl-CoA <=> (R)-Mevalonate. (R)-Mevalonate + CoA + 2 NAD+ <=> (S)-3-Hydroxy-3-methylglutaryl-CoA + 2 NADH + 2 H+ (R02081, EC 1.1.1.88). Catalysed by hydroxymethylglutaryl-CoA reductase: mvaA (CAR_c19390).
trans,trans-Farnesyl diphosphate => di-trans,poly-cis-Undecaprenyl diphosphate. trans,trans-Farnesyl diphosphate + 8 Isopentenyl diphosphate <=> di-trans,poly-cis-Undecaprenyl diphosphate + 8 Diphosphate (R06447, EC 2.5.1.31). Catalysed by undecaprenyl diphosphate synthase: uppS1 (CAR_c10790), uppS2 (CAR_c19530).

Modules complete in this genome:
C10-C20 isoprenoid biosynthesis, bacteria (M00364)
